Tetrahydrofolate interconversion in Vagococcus lutrae LBD1

Class: One-carbon metabolism. Proteins placed by automatic annotation (unreviewed entries).

Member: glycine hydroxymethyltransferase (EC 2.1.2.1). Genes: glyA (T233_00446, V6Q5P7)
  (6R)-5,10-methylene-5,6,7,8-tetrahydrofolate + glycine + H2O = (6S)-5,6,7,8-tetrahydrofolate + L-serine [RHEA:15481]
Member: formate--tetrahydrofolate ligase (EC 6.3.4.3). Genes: fhs (T233_01697, V6Q2A3)
  (6S)-5,6,7,8-tetrahydrofolate + formate + ATP = (6R)-10-formyltetrahydrofolate + ADP + phosphate [RHEA:20221]
Member: methenyltetrahydrofolate cyclohydrolase (EC 3.5.4.9); methylenetetrahydrofolate dehydrogenase (NADP(+)) (EC 1.5.1.5). Genes: folD (T233_00397, V6Q5A7)
  (6R)-5,10-methenyltetrahydrofolate + H2O = (6R)-10-formyltetrahydrofolate + H(+) [RHEA:23700]
  (6R)-5,10-methylene-5,6,7,8-tetrahydrofolate + NADP(+) = (6R)-5,10-methenyltetrahydrofolate + NADPH [RHEA:22812]
